# Multi-process regulation > pyrophosphate homeostasis > plastidial pyrophosphatase

Organism: Solanum tuberosum
Source: MapMan bin assignment (PLAZA 5.0)

Genes assigned to this bin (2):
- LOC102588545 (soluble inorganic pyrophosphatase 6, chloroplastic-like)
- LOC102600433 (soluble inorganic pyrophosphatase 6, chloroplastic-like)

Identifier: 27.6.2
Parent bin: Multi-process regulation > pyrophosphate homeostasis
